geranyldiphosphate biosynthesis

Organism: Brachypodium distachyon
Source: BrachyCyc Gramene table (computationally predicted pathway/genome database)

Steps:
1. prenyl diphosphate + 3-methylbut-3-en-1-yl diphosphate => geranyl diphosphate + diphosphate (EC 2.5.1.1; GPPSYN-RXN)
   enzyme: prenyltransferase activity, encoded by BRADI2G40170, BRADI2G28460, BRADI3G60400, BRADI1G71860, BRADI1G31380, BRADI2G18210
   enzyme: unnamed (annotated "isoprenoid biosynthetic process"), encoded by BRADI1G05210, BRADI1G32530, BRADI2G47310, BRADI2G17990, BRADI2G47610, BRADI5G24640

Genes (12): BRADI2G40170, BRADI2G28460, BRADI1G05210, BRADI3G60400, BRADI1G32530, BRADI1G71860, BRADI2G47310, BRADI2G17990, BRADI1G31380, BRADI2G47610, BRADI5G24640, BRADI2G18210

Identifier: PWY-5122
Synonyms: GPP biosynthesis
Pathway class: All-trans Polyprenyl Diphosphate Biosynthesis
Linked pathways: 3-methylbut-3-en-1-yl diphosphate -> methylerythritol phosphate pathway
Evidence in the reference record: experimental

Summary (from the reference record of this pathway):
General Information: geranyl diphosphate (geranyl pyrophosphate, GPP) is the universal precursor of several classes of compounds, including the monoterpenes, a diverse group of compounds crucial for numerous biological roles. In plants monoterpenes are involved in defence against herbivores and pathogens, allelopathic interactions and pollination. Monoterpenes are also amongst the most important constituents of flavorings and fragrances for human consumption and can serve as therapeutic agents in human medicine (for review see [PMID 11069698]). GPP is produced by geranyl pyrophosphate synthases which catalyze the condensation of 3-methylbut-3-en-1-yl diphosphate (isopentenyl pyrophosphate, IPP) with prenyl diphosphate (dimethylallyl pyrophosphate, DMAPP) following a head-to-tail mechanism. In plants GPP is synthesized in plastids; IPP and DMAPP originate from the methylerythritol phosphate pathway.
